2-methylcitrate cycle II in Minicystis rosea
Subsystem of Minicystis-rosea (paromita98/RECONSTRUCTION-OF-GENOME-SCALE-METABOLIC-MODEL), a genome-scale metabolic model of Minicystis rosea. It holds 7 reactions and 3 genes.

1. (2S,3R)-3-hydroxybutane-1,2,3-tricarboxylate pyruvate-lyase (succinate-forming), EC 4.1.3.30
   Methylisocitrate <=> Pyruvate + Succinate  (cytosol)

2. methyisocitrate lyase, mitochondrial, EC 4.1.3.30
   2-Methylcitrate <=> Pyruvate + Succinate  (cytosol)

3. Propanoate:CoA ligase (AMP-forming), EC 6.2.1.17
   ATP + CoA + Propionate => H+ + AMP + PPi + Propionyl-CoA  (cytosol)
   Genes: NZ_CP016211_1_10889670_10887721 or NZ_CP016211_1_9541876_9543804

4. propanoyl-CoA:oxaloacetate C-propanoyltransferase (thioester-hydrolysing, 1-carboxyethyl-forming), EC 2.3.3.5, 4.1.3.31
   H2O + Oxaloacetate + Propionyl-CoA => H+ + CoA + 2-Methylcitrate  (cytosol)

5. ATP:propanoate adenylyltransferase, EC 6.2.1.17
   ATP + Propionate => PPi + Propionyladenylate  (cytosol)
   Genes: NZ_CP016211_1_10889670_10887721 or NZ_CP016211_1_9541876_9543804

6. Propionyladenylate:CoA propionyltransferase, EC 6.2.1.17
   CoA + Propionyladenylate => H+ + AMP + Propionyl-CoA  (cytosol)
   Genes: NZ_CP016211_1_10889670_10887721 or NZ_CP016211_1_9541876_9543804

7. (2S,3R)-3-Hydroxybutane-1,2,3-tricarboxylate hydro-lyase, EC 4.2.1.99
   Methylisocitrate <=> H2O + cis-2-Methylaconitate  (cytosol)
   Genes: NZ_CP016211_1_10531567_10528847

Genes: NZ_CP016211_1_10889670_10887721, NZ_CP016211_1_9541876_9543804, NZ_CP016211_1_10531567_10528847